# Lactobacillus helveticus IDCC3801

Carbohydrate-active enzymes of this genome, by CAZy family (locus or protein name [GenBank protein]).
Taxonomy ID: 1587
Lineage: cellular organisms; Bacteria; Bacillati; Bacillota; Bacilli; Lactobacillales; Lactobacillaceae; Lactobacillus
Glycoside Hydrolases (GH) in 25 proteins; GlycosylTransferases (GT) in 27 proteins; Carbohydrate Esterases (CE) in 1 proteins; Carbohydrate-Binding Modules (CBM) in 4 proteins

GH1 (4): ESP49_07340 [QAU31632.1]; ESP49_03645 [QAU31036.1]; ESP49_07315 (fragment) [QAU31628.1]; ESP49_02935 [QAU30906.1]
GH2 (1): ESP49_06765 [QAU31535.1]
GH3 (1): ESP49_08135 [QAU31729.1]
GH4 (1): ESP49_01320 [QAU30638.1]
GH8 (1): ESP49_09635 [QAU31989.1]
GH13 (2): ESP49_10865 [QAU32193.1]; ESP49_04645 (TreC) [QAU31192.1]
GH25 (4): ESP49_10570 [QAU32142.1]; ESP49_02345 [QAU30798.1]; ESP49_06245 [QAU31456.1]; ESP49_05330 (fragment) [QAU31291.1]
GH31 (2): ESP49_09470 [QAU31960.1]; ESP49_00640 [QAU30535.1]
GH32 (1): ESP49_08220 [QAU31743.1]
GH65 (1): ESP49_10875 [QAU32195.1]
GH73 (2): ESP49_09315 [QAU31933.1]; ESP49_01915 [QAU30729.1]
GH170 (2): ESP49_10720 [QAU32168.1]; ESP49_10395 [QAU32111.1]
GT1 (2): ESP49_00990 (fragment) [QAU30587.1]; ESP49_00985 (fragment) [QAU30586.1]
GT2 (5): ESP49_09640 [QAU31990.1]; ESP49_01050 (fragment) [QAU30599.1]; ESP49_01005 [QAU30590.1]; ESP49_09550 [QAU31976.1]; ESP49_03240 [QAU30959.1]
GT4 (4): ESP49_01870 [QAU30722.1]; ESP49_07710 [QAU31681.1]; ESP49_07705 [QAU31680.1]; ESP49_01000 [QAU30589.1]
GT5 (1): ESP49_02730 (GlgA) [QAU30867.1]
GT8 (3): ESP49_09800 [QAU32016.1]; ESP49_09790 [QAU32014.1]; ESP49_09795 [QAU32015.1]
GT26 (1): ESP49_01865 [QAU30721.1]
GT28 (1): ESP49_03345 (MurG) [QAU30979.1]
GT32 (3): ESP49_01040 (fragment) [QAU30597.1]; ESP49_01900 [QAU30727.1]; ESP49_01010 [QAU30591.1]
GT35 (1): ESP49_02735 [QAU30868.1]
GT51 (2): ESP49_07305 [QAU31626.1]; ESP49_05460 [QAU31311.1]
GT111 (1): ESP49_01045 [QAU30598.1]
GT119 (2): ESP49_03475 [QAU31004.1]; ESP49_03165 [QAU30945.1]
GT125 (1): ESP49_01020 [QAU30593.1]
CE9 (1): ESP49_01735 (NagA) [QAU30704.1]
CBM34+GH13 (2): ESP49_02740 [QAU30869.1]; ESP49_10870 [QAU32194.1]
CBM48+GH13 (1): ESP49_02715 (GlgB) [QAU30864.1]
CBM50 (1): ESP49_04170 [QAU31119.1]